Spermidine biosynthesis in Streptomyces nymphaeiformis

Class: Amine and polyamine biosynthesis. Proteins placed by automatic annotation (unreviewed entries).

Sub-pathway: spermidine from putrescine
Step 1 of 1: spermidine synthase (EC 2.5.1.16). Genes: speE (GGE06_003059, A0A7W7TZA8)
  S-adenosyl 3-(methylsulfanyl)propylamine + putrescine = S-methyl-5'-thioadenosine + spermidine + H(+) [RHEA:12721]
